# GATA1 targets

Organism: Arabidopsis thaliana
Source: PlantRegMap
Method: promoter scan with the factor's binding motif, no further support

Genes with the motif in their promoter (1513):
AT1G04280, AT1G12180, RHC2A, AT5G34930, AT5G39850, AT5G22160, ER, ZIP6, AT3G54080, AT4G29750, AT4G08670, AT5G17080, AT3G52285, AT2G23118, AT2G10608, AHG11, AT5G41190, WIH3, AT3G28720, AT4G12950, MEE40, AT1G65070, AT3G26445, AT1G52325, AT2G44700,
AT3G04854, AT1G15530, AT1G60680, PHR1, AT1G27290, AT5G36200, CIPK4, AT1G05870, AT1G12870, UGT71B6, AT3G44140, AT5G03500, MTA, AT4G26390, RPA1A, AT5G59660, AT1G80030, NPSN13, AT5G09540, ENGase85B, HIPL2, AT5G20370, ATMG00880, AT4G12640, AT3G13700,
AT3G48450, AT1G02190, AT5G41860, AXR3, AT5G61570, SOM, AT1G11592, RPT5B, AT1G59690, AT2G05755, AT1G69980, BBC1, AT3G63360, FBA4, AT2G30820, AO, AT1G68360, AT5G28320, AT2G20470, AT1G20680, EXPA24, HDA7, AT1G68080, BIP3, AT3G16160,
AT5G39580, GAMMA CAL2, AT2G26135, FAF1, DI21, SPL12, AT1G63280, LCR7, SAC8, AT3G32896, AT5G28590, AT5G57230, WOL, AT1G45100, FBH4, CYP87A2, AT4G00895, WAKL6, AT4G15750, AT2G28320, AT3G04170, RABA4C, EMB2788, AT5G47430, AT4G15755,
AT5G27950, WLIM2a, AT3G13275, AT4G31290, AT5G11990, BGLU17, NHD1, AT2G10020, AT5G41670, AT1G63380, AT5G03435, AT2G35140, AT1G76510, AT5G25210, AT3G49770, AT5G07650, AT1G44990, FMO GS-OX2, AT1G14340, AT2G41000, AT4G15620, AT3G23550, SWEET7, RIN13, sks10,
AT2G45630, AT1G04770, HSFA7A, AT3G25805, AT1G27880, AER, AT4G36190, AT1G51370, SHOC1, PDIL1-1, AT5G51440, AT4G03000, AT3G19690, AT4G35110, EPC1, AT2G02030, AT5G35604, PRMT1A, CYP708A3, AAE5, AT5G65490, CLE16, VAMP726, AT2G24810, AT2G32487,
AT3G19000, AT3G28320, AT5G67245, AGL75, AT1G63370, AT2G21630, COR413-PM1, AT1G29780, AT1G15130, SGR2, AT1G29710, AT2G07738, AT4G34270, AT5G43040, AT4G01535, AT2G38970, AT1G56030, AT2G28360, RABA2D, AT4G35670, AT5G40847, AT1G67350, MC1, AT3G24150, BGAL9,
NDL1, AT5G59070, AT5G17250, AT1G04430, RAN1, AT1G11710, AT1G25420, AT2G20550, BARD1, NRAMP2, AT4G08630, AT2G23890, AT3G13670, AT1G11540, MIR839, AT3G21690, AT5G09430, AT1G66080, BPM4, TRXF1, FIS1B, AT5G64430, AT2G41190, AT1G71530, ACP5,
DOF4.5, AT3G20430, AT2G29830, AT5G17130, AT2G27260, AT3G29750, AT2G05752, SDIR1, AT2G40620, LAG1, AGO3, AT5G05650, AT3G24080, AT4G16490, CYP79F2, MYB79, AT1G69550, CDKD1;3, AT1G03230, AT5G22810, ARABIDILLO-1, AT1G69430, REME1, SAC9, AT1G78280,
AT4G18150, PLAT3, AT1G74470, AT5G20970, AT3G50340, AT3G45275, AT1G17970, AT2G02061, AT5G06970, AT5G19950, AT1G60720, AT5G14460, AT2G36430, AT5G27400, WNK8, AT5G63270, UGT71B5, DSPTP1, AT4G00940, AT2G03822, AT3G57450, AT2G23390, AT2G47830, CYP72A15, TPLATE,
AT5G04050, SVL4, AT5G47540, AT5G51360, AT5G14280, AT1G49290, AT2G32179, AT4G27790, MYB6, SAG20, PUT1, GYRB1, AT4G30540, emb1997, ALDH7B4, TIF3B1, AT1G64583, AT5G42635, AT3G10580, AT5G24390, GLIP4, AT3G50022, AT3G43840, AT2G06960, SPDS1,
AT3G06180, AT1G20290, AT3G31950, MYB92, SIB1, SBI1, ATI2, BGLU43, AT1G14550, BSK9, AT1G55430, AT4G28770, AT2G30560, AT1G48060, QRT1, AT2G34240, AT5G16980, AT3G23633, AT4G10070, EIF4A-2, SUS2, AT1G30710, AT1G12660, ETFBETA, AT5G25102,
AT3G18360, AT3G59780, SHD, AT4G38495, SURF1, AT4G21820, AT1G62600, MGT7, AT3G12510, AT3G50895, AT1G52170, WRKY7, IMS1, AtCDC48C, AT2G02440, GCL2, AT3G05570, AT4G03740, AT5G08391, AT1G34380, AT3G50845, AT5G25990, CAP1, AT2G44630, AT3G57100,
AT4G34272, AT2G34380, AT2G39100, AT3G13660, PDE318, AT3G28770, AT1G28070, LCD1, AT5G26740, AT5G26090, MTHFR1, AT1G53285, AT5G17470, emb2734, AT1G54700, AT1G72190, MLO9, SCL14, AT1G48510, AT2G22110, UGD1, AT5G12236, AT3G44261, CNGC11, AT2G45930,
LIN2, AT2G16955, AT3G50180, AT2G43530, AT5G19830, AT5G20840, TMKL1, ABCE3, AT3G07500, AT3G60790, LSMT-L, AT1G32160, AT5G27390, MIR169g, ICK5, AT5G46030, AT2G29260, AT2G44760, AT3G10770, WRKY11, AT3G61370, AT5G18475, AT1G78840, AT5G36690, AT5G38155,
LOL2, AT5G51740, AT1G22651, AT1G03070, LHCB2.2, AT2G30032, AT3G25400, AT5G20860, Pnsl5, AT3G60940, AT3G16710, AT5G40620, AT3G20690, AT3G61028, AT3G22770, AT5G10590, SNAP29, MYB68, AT5G45690, AT4G23760, AT2G18210, AT1G72250, CASP3, MYB56, MIR169e,
AT4G08406, AT1G16560, AT1G21950, AT4G01533, RKD4, AT1G11145, B70, POP1, GolS10, RLP41, DDL, AT3G62470, AT1G36070, APK2B, PI-4KBETA2, APC7, AT2G35820, GXM2, AT5G18140, AT1G80440, STP7, AT2G22155, AT1G31790, AT5G28470, AT1G28760,
AT4G09810, TIF3C2, AT5G60560, AT3G32200, AT3G13930, AT1G73325, ELP1, AT1G34300, AT3G28620, AT5G02740, CNGC16, TUB1, AT1G51580, LCB1, TIM23-1, GUT15, PP2-A7, EYE, VIM1, NGA4, AT1G29110, TAF13, AT5G04047, AT2G05915, NDR1,
ERF14, AT5G15175, AT4G20030, AT2G16870, AT4G33670, DLAH, AT5G37310, AT2G45940, AT4G21740, PHT4;6, PTAC15, MED9, AT1G71828, IAA16, UMAMIT16-psi, A/N-InvD, AT1G27580, AT1G22120, AT5G56900, ORC1B, AT5G67630, AT2G32820, AT1G80450, AT2G47540, AT5G22200,
AT1G36150, AT3G58060, AT5G27470, AT1G66790, PDE320, NDF5, AT5G06125, AT1G18050, AT2G23940, AT1G58150, AT1G21540, AT5G11230, ZCF125, AT2G33435, VAG2, AT1G59885, AT2G15180, AT4G00893, AT5G36780, AT2G41950, AT3G04350, AT5G63000, AT1G29700, AT1G61920, AT2G38090,
AT4G26120, VIM4, AT1G27550, AT5G56910, AT1G27420, AT3G16580, TRM15, FAC1, AT3G50250, AT1G27260, AT5G35698, EIL2, AT2G27650, AT1G72690, AT1G20490, IRX14, AT1G24575, UGP3, AT2G44020, PUB49, AT2G19890, AT4G35850, AT3G22570, PDF1.2c, AT2G07020,
ICE1, AT3G02420, AT5G66800, PUM13, AT1G63390, TERT, AT2G40095, AT1G60580, AT3G28550, DEG2, AT4G24330, AT1G43145, AT1G30260, AT5G65610, AT2G45250, AT1G75400, AT5G24710, PP2-A15, AT5G58450, AT1G31150, AT4G00232, AT4G28088, CDKC;1, AT3G43340, AT2G41650,
NIG1, AT1G24570, AT2G45020, AT2G44360, AT1G47900, AT1G65080, AT1G33080, MAG1, AT5G41765, AT2G26120, AT5G55893, RALFL32, AT4G29390, FLA15, AT2G45500, AT2G46620, AT2G45245, AT3G43402, AT4G00005, AT3G13600, AT1G74840, AT5G40660, AT3G50090, AT1G08790, SPL10,
BGL2, AT2G02520, PMP, AT3G12545, BDG1, AT5G15805, AT1G62620, AT2G31018, CIP8, AT5G18510, UBC5, AT1G49330, AT4G30310, CIL, AT3G05130, EMB2654, AT3G44980, AT5G52180, AT1G19860, AT3G51120, AT4G39420, AT4G30730, AT4G15810, UBC25, AT1G52415,
emb1513, PPR2, AT1G07830, AT3G57110, CPK17, GIK, AT5G38810, AT4G16410, PREP2, AT3G44400, AT5G33806, AT1G15710, AT5G63080, AT3G02450, AT2G28720, AT1G69020, AT1G17680, AT5G65590, AT4G04614, CYP38, AT2G01300, AT1G66100, RPT2b, AT5G06330, BZIP27,
AT2G18770, OFP17, CYCD4;1, AT2G20720, AT5G37340, AT4G25280, RAN-1, AT3G20555, AT2G17525, DPMS3, KCS4, AT5G38600, AT5G50360, PGSIP2, AT1G24388, FER4, AT3G25011, AT1G46840, ABI4, AT3G51180, AT3G08505, AT5G24050, AT1G55365, AT3G42150, AT3G53670,
CRY3, AT5G37910, AT1G11520, FER3, NOF1, AT2G05920, GOX2, AT2G29605, AT5G28262, AT5G40000, emb2184, AT1G32290, AT4G23030, CYP71A24, ENO1, AT4G38640, BTF3, AT1G17670, AT3G19970, AT1G22250, AT2G27720, AT5G13900, FPS1, CUL3B, AT2G44578,
GGH3, AT2G15110, AT4G10596, AT1G29680, RABA1d, EARLI1, HSL1, EDR1, AT5G23180, LBD2, AT1G73710, AT3G14410, PUP6, S6K2, AT1G55000, AT1G34110, AT5G65609, AT3G10986, AT3G02430, SCD1, LTI65, AT1G06790, AT1G12663, AT1G65830, AT2G20650,
AT1G38950, SIC, AT3G30222, AT3G57830, FY, ABCG33, AT5G28410, AT2G27310, AT4G08593, AT4G19360, AT2G33175, AT2G16460, ASY2, AT1G74940, EME1B, AT1G11280, AT5G63370, AT5G15190, AT1G55800, AT4G17718, AT2G20605, AT5G03350, AT3G05425, ACA2, AT1G48230,
AT5G24830, PAKRP1, AT5G06770, AT1G23950, AT5G65575, AT5G47435, MAP1C, AT2G19680, AT1G68526, AT2G20450, AGL49, DOF4.3, PS2, AT2G48121, EMB3006, AT5G08580, AT3G26390, AT1G54110, AMT1;2, NOGC1, AT5G66540, AT3G25660, NOV, GTE6, AT2G42920,
IMPA-5, AT1G14345, AT5G43210, AT4G16141, AT4G14385, AT1G11240, AT1G73380, AGT3, AT4G24026, AT2G36695, AT4G11800, AT3G01520, AT1G74290, AT3G44080, GDC1, AT5G53720, Cpn60beta2, AT5G53330, AT5G02430, AT2G26030, GSTF3, GLY3, AT5G56365, AT1G78265, AT1G74350,
AT1G28304, AT1G13755, AT1G18486, UMAMIT22, AT5G58510, AT5G19257, AT1G15120, AT4G11950, AT3G04850, AT5G31412, AT3G05858, AT3G30160, AT5G22760, RLP47, MIR404, AT3G28216, AT4G14520, GTR2, ASP3, AT4G26410, AT2G47480, AT5G08420, AT4G00300, CYP72A11, LSF1,
AT1G35461, AT1G73390, AT1G64710, AT1G20300, AT2G29679, RAD5, FUS5, AT4G19865, CYSA, AT4G39753, AT2G28430, FOLB2, ASHH4, AT3G15780, PMS1, AT2G32785, ZFP7, AT1G26680, AT5G67050, AT4G09210, AT4G19270, 2-Cys Prx B, AT3G62510, AT2G37110, AT5G18420,
AT3G61360, AT5G23930, AZI1, AT3G48200, AT5G27460, AT1G27480, NFXL2, AT5G59330, CINV1, AT5G64830, AT5G04010, ATZW10, AT4G30010, AT5G28400, AT3G43280, SYP125, UNE18, WAKL1, SIRB, DES1, AT2G31271, HIS1-3, AT2G11773, ENODL14, AT3G05910,
ILR1, SHW1, AT5G38212, SNOR37-2, DML1, AT1G32225, AT3G18300, ARFA1F, AT1G13540, AT5G03400, AT3G18362, AT1G01448, AT5G65120, GLUR2, AT4G00234, AGO10, AT4G34150, AT2G20597, AT1G24256, AT3G21000, AT2G45990, AT2G17970, AT2G46308, AT1G02490, FIB2,
AT5G60150, AT3G42830, IAA7, AT3G09330, AT3G24200, AT4G25550, PDIL5-1, PDV2, HSFA3, PNP-A, PRT1, AT1G01540, AT5G35370, MBF1C, WIP1, AT5G27010, MTO3, AT3G26130, AT2G42520, AT1G09110, AT5G66530, AT5G23535, AT5G52220, AT3G62270, AT1G30290,
STOP1, AT5G27410, AT5G19025, AT1G12672, AT1G64260, ATMRK1, AT5G54000, AT3G23200, AT3G49020, AT5G41614, AT5G09445, AT4G37180, AT1G71950, AT2G19060, AT5G51160, AT4G22230, CYP72A13, AT4G07786, AT1G15250, KAO2, AT5G37690, MIR413, AT4G33467, AT5G41800, SVR3,
PRA1.F4, AT1G19320, EIF3C, GPDHC1, AT4G02055, AT1G50440, NPC2, AT2G16595, RR16, AT2G22145, AT2G33430, AT5G16160, AT2G13463, AT3G57020, AT1G59722, AT3G60150, AT4G17713, GSH2, AT3G52030, AT5G28310, AT2G07795, AT1G19400, AT5G09560, AT1G22850, AT2G31370,
AT1G41875, AT4G14840, AT4G09490, AT1G07985, VAMP725, PGLP2, MYB89, AT5G15430, AT4G24644, NSL1, PUX5, AT3G30370, SUVH6, BBX32, AT1G77200, TRM31, YAK1, AT3G60960, RD21A, AT3G49645, RABA2c, 5PTASE11, AT1G07820, PSD2, AT3G28430,
AT1G20875, P1R3, FRS8, AT5G27020, emb1688, AT5G15340, HAM2, MIR160c, AT4G09850, AT5G02220, AT3G45190, AT3G32905, GSTU8, CCR2, AT1G22430, AT3G55070, RPA70C, AT5G14820, HSL2, AT3G01060, AT3G30456, AT5G24165, AT2G44640, AT1G72620, EXO84B,
AT5G18800, DCI1, AT4G26385, VAMP712, CID9, AT1G05550, FOLB1, MCM8, LCV1, VCS, SKS2, AT3G23420, AT1G09640, AT3G26670, AT1G05785, TSO1, CDC48C, PSBP-2, ARR9, AT5G48800, AT3G42630, AT2G42390, AT4G14810, PSBO2, GLR2.9,
DER2.1, AT1G06002, NTF2B, AT2G40120, AT3G29790, scpl35, AT1G34020, TLP-3, AT1G33102, AT5G03560, AT5G11240, AT4G01240, AT4G17850, MKK7, AT4G29548, AT1G19600, AT1G48200, AT2G20619, PPK1, AT1G06650, AT1G05136, AT5G41071, ATI1, AT1G60690, APS3,
AT1G55770, AT2G27750, AT2G34190, AT4G19870, AT2G38590, AT5G41510, SPR1, AT1G74220, AT4G02210, AT3G44020, AT3G43470, AT5G58375, HSFB4, KEA1, GAUT10, AT2G31920, TBL1, AT1G66190, POP2, AT5G35890, AT5G05657, AT1G14549, AT1G80000, PnsL3, ATB2,
AT4G05460, GLP5, NDA2, BSK10, AT4G16720, AT4G22233, AT3G13277, AT5G44090, AT1G52330, AT3G43610, AT5G17000, ABCF1, AT3G02640, AT3G43430, AT1G12530, AT2G24395, GAMMA-H2AX, AT5G16420, AT1G18490, AT1G30860, AT4G31050, NCRK, AT5G18790, DHS, YKT61,
AT5G04840, AT1G17520, AT4G29590, AT5G57760, AT2G23530, AT5G64820, AT3G52960, AT1G23680, AT3G27930, AT4G14805, NF-YC4, UGT76C2, MIR166f, AT1G21140, AT5G28800, AT5G54130, CYP86C1, LHCB2.1, EIP9, IPT2, AT1G25550, AT3G48940, NTT1, AT4G39550, PHT1;3,
AT5G58640, CCP3, AT5G40570, AT2G16490, ERF-1, AT1G36230, FAB1D, AT1G21160, AT4G39240, AT3G60270, AT1G60730, AT1G31730, AT5G43680, AGP40, GSTU5, LARP6b, AT5G14030, KDR, AT1G12775, PLSP1, EX1, AT2G18190, AT1G74330, SAUR9, AT1G36960,
AT5G61490, AT1G69680, AT1G53282, RbcX2, AT2G35738, AT4G31398, AT3G26747, AT3G44010, AT5G14011, AT3G48209, AT2G10921, AT1G26921, E2F3, AT5G20130, scpl22, HMGB5, MYB28, PAS2, AT4G01570, POLD2, TOM7-2, AT5G17073, AT1G70250, RPS1, AT5G39865,
AT1G34510, AT1G45015, AT1G49380, AT3G12835, AT4G38280, OTP86, AT3G61540, AT1G72580, AT3G09480, AT2G25312, AT3G50710, AT5G53710, AT5G18220, WAKL5, AT3G01930, PRA1.A2, AT4G02580, GR-RBP5, PDAT, AT5G53260, AT3G18530, RGTA1, TBL18, XDH1, ATUBC2-1,
ACI1, LSU1, GSTU27, MIR780, APRR4, AT1G23700, AT2G24320, AT5G37440, ATS, AT4G21620, AGP17, PSB27, AT5G25240, AT5G66607, HB27, AT3G07570, FLS2, AT3G09360, AT3G19630, AT2G42650, AHL18, GA3, AT2G28080, AT1G48580, PGL2,
AT5G39590, AT3G51110, AT4G37190, AT1G16100, AT1G67455, AT2G32130, TRFL5, CHX2, AT3G44770, AT5G28821, AT4G01600, PAE2, AT1G52390, SERPIN1, AT1G09880, ABCG32, AT5G63480, AT4G18670, PTB2, LLG2, MIM, AT5G02480, NEK2, AT4G01985, AT5G01910,
scpl23, AT3G62540, AT4G05490, GAUT9, AT2G39000, SCY2, AT2G07363, AT5G41992, AT2G32730, GRP23, AT1G74875, AT2G22220, AT4G19980, AT4G38350, AT2G37900, SWI2, AT4G24340, AT1G53785, AT4G22000, AT2G43560, AT3G20010, AT1G62480, AT1G55805, AT5G55640, AT5G49250,
CYP97A3, AT5G65760, AT1G24530, AT4G27680, AT2G43690, GSTU3, AT4G15390, VIM2, AT3G53668, AT4G13840, OFP12, ABCG8, THO1, AT1G18770, SDG21, AT1G16700, AT4G29980, SRFR1, AT3G07790, AT5G42470, AT2G43850, AT4G09840, AT4G38870, AT3G60510, AT3G58330,
AT4G14145, AT1G47885, AT2G35733, AT5G63085, AT5G33280, G6PD1, UMAMIT34, AT5G23410, AT1G02180, AT4G01380, EXPA11, AT3G15251, SFGH, CYP704A2, AT4G32350, AT1G48980, AT4G00070, AT3G61290, AT4G37090, AT5G37351, AT4G03460, NAC088, AT3G05430, KCR1, AT5G44970,
AT2G41130, AT2G03280, ABCE1, AT3G30805, AT2G25970, CAT2, AT1G05250, UNE17, AT4G14270, WPP1, TOM1, AT2G33280, AT3G28660, AT4G09260, PLL1, AT5G16860, EMB2421, AT2G40010, DiT2.2, TTN5, RHS12, AT2G41945, DR4, PLE, AT4G02465,
FLA5, GCS1, AT5G06350, RAB11c, KRP2, AT1G07485, PHT1;2, FSD1, AT1G60095, EMB1674, AT4G29400, WPP3, LAZ1, AT5G60400, AT3G50674, AT2G22120, AT2G10920, AT2G40990, AT4G10750, NF-YC10, FBA6, AT3G45285, AT3G20350, AT1G27870, PARP1,
SHM3, STY17, ABCG30, AT2G36916, AT1G11230, AT5G47000, AT1G77122, DHDPS1, AT1G48970, AT5G59060, AT1G77540, AT3G20710, AT3G12685, AT3G05190, AT5G55580, AT5G25580, AT3G42310, WRI1, RH1, AT1G49832, AT1G68070, AT1G32420, AT4G34280, AT2G26210, AT5G05985,
AT1G69170, AT1G09157, LBD26, AT1G71680, AT1G71865, WOX10, AT2G02023, AT1G69300, AT5G01320, AT3G57072, HAI1, AT5G22490, AT1G55090, AT1G47497, AT3G11130, AQI, IRX14-L, AT2G33650, AT3G50350, AT5G39370, AT3G42148, AT5G12950, MSL3, AT4G15060, SMO1-2,
AT3G50190, AT1G68935, BAC2, RALF1, AT2G40860, AGL50, BGAL10, GH9B18, ENODL16, HGL1, AT5G47090, NAC053, OTP51, AT5G17150, AT1G48210, AT1G69360, AT1G12300, AT1G71940, AT1G15385, AT3G24506, AT3G53970, AT-HSFA5, AT2G16594, AT4G15820, AT4G05060,
PUM5, AT1G32860, AT2G04090, HTA4, AT1G30300, AT5G40680, AT2G16340, AT1G22540, EXO70D2, PMI15, MSRB5, AT3G08890, AT3G29570, AT2G39975, SHM7, AT2G41670, AT1G66420, UMAMIT47, AT5G28750, AT1G73750, AT1G03910, AT4G22120, AT5G26749, AT3G06440, AT3G54130,
MGH3, AT1G60240, ABCB6, ARI9, AT5G59670, STN8, CHX9, AT1G67450, bZIP75, RPL24, XTH29, NAC015, AT5G53730, AT3G13830, ARI10, AT1G30140, AT1G71240, AT4G29700, AT5G52190, KCS14, CYP71A25, AT1G52110, SYP124, DRT100, GLYR1,
AT1G15260, AT2G21380, AT4G04402, AT4G02655, AT5G19315, AT5G18740, AT4G02660, AT5G16375, SPL5, CPL4, SDH6, ROC5, AT1G07440

Transcription factor gene: AT3G24050
Family: GATA
Product: GATA transcription factor 1
